Nsg1
Organism: Rattus norvegicus (translated from human by orthology)
Identifier: P02683
Protein name: Neuronal vesicle trafficking-associated protein 1

Regulation collected from pathway and interaction resources:
1. Signalling regulators without a cited paper, each activates Nsg1: A6IUK8 [Wang]